Organism: Zostera marina
Source: MapMan bin assignment (PLAZA 5.0)

Genes assigned to this bin (2):
- Zosma06g21700
- Zosma01g26010

MapMan bin: Protein biosynthesis > organelle machinery > translation termination > peptide chain release factor (PrfB)
Identifier: 17.7.5.2
Parent bin: Protein biosynthesis > organelle machinery > translation termination
